Cell cycle organisation > organellar DNA replication > RNA primer removal
Lotus japonicus, MapMan bin assignment (PLAZA 5.0)

Identifier: 13.5.6
Parent bin: Cell cycle organisation > organellar DNA replication
Child terms with annotated genes: Cell cycle organisation > organellar DNA replication > RNA primer removal > plastidial RNA exonuclease (1); Cell cycle organisation > organellar DNA replication > RNA primer removal > mitochondrial RNA exonuclease (1)

Cell cycle organisation > organellar DNA replication > RNA primer removal > plastidial RNA exonuclease (1):
Lj2g0016315

Cell cycle organisation > organellar DNA replication > RNA primer removal > mitochondrial RNA exonuclease (1):
Lj4g0014314
